Organism: Phyllobacterium endophyticum. Proteins placed by automatic annotation (unreviewed entries).

Sub-pathway: heme A from heme O
Step 1 of 1: heme a synthase (EC 1.17.99.9). Genes: ctaA (CU100_12925, A0A2P7AWA4)
  Fe(II)-heme o + 2 A + H2O = Fe(II)-heme a + 2 AH2 [RHEA:63388]

Pathway: heme A biosynthesis (porphyrin-containing compound metabolism) in Phyllobacterium endophyticum.
